One subsystem of EMBL GEMs Chryseobacterium arachidis DSM 27619, a genome-scale metabolic model of Chryseobacterium arachidis DSM 27619: 18 reactions and 14 genes.
The model file names no subsystems; reactions are grouped by the subsystem or pathway that their identifiers have in BiGG, VMH, KEGG or MetaCyc, so a group may be only a fragment of its pathway.

reaction | equation | compartment | EC | gene rule | PMID
3-hydroxyisobutyryl-CoA hydrolase | H2O + (S)-3-Hydroxyisobutyryl-CoA → CoA + H+ + 3-Hydroxy-2-methylpropanoate | cytosol | 3.1.2.4 | - | -
Acetolactate synthase | H+ + 2 Pyruvate → (S)-2-Acetolactate + CO2 | cytosol | 2.2.1.6 | (WP_027384999.1 and WP_072956626.1) or (WP_027384999.1 and WP_072958642.1) | -
Ketol-acid reductoisomerase (2,3-dihydroxy-3-methylbutanoate) | (R)-2,3-Dihydroxy-3-methylbutanoate + NADP+ ⇌ (S)-2-Acetolactate + H+ + NADPH | cytosol | 1.1.1.86 | WP_072956623.1 | -
Acyl CoA dehydrogenase  isobutyryl CoA | O2 + 2 Isobutyryl-CoA → 2 H2O + 2 2-Methylprop-2-enoyl-CoA | cytosol | 1.3.99.2 | WP_072956025.1 or WP_072960137.1 | -
Dihydroxy-acid dehydratase (2,3-dihydroxy-3-methylbutanoate) | (R)-2,3-Dihydroxy-3-methylbutanoate → 3-Methyl-2-oxobutanoate + H2O | cytosol | 4.2.1.9 | WP_072956629.1 | -
2-isopropylmalate synthase | 3-Methyl-2-oxobutanoate + Acetyl-CoA + H2O → 3-Carboxy-3-hydroxy-4-methylpentanoate + CoA + H+ | cytosol | 2.3.3.13 | WP_072959923.1 | -
2-isopropylmalate hydratase | 2-Isopropylmaleate + H2O ⇌ 3-Carboxy-3-hydroxy-4-methylpentanoate | cytosol | 4.2.1.33 | WP_072959918.1 or (WP_072959915.1 and WP_072959918.1) | -
Valine transaminase | 2-Oxoglutarate + L-Valine ⇌ 3-Methyl-2-oxobutanoate + L-Glutamate | cytosol | 2.6.1.6 | WP_072956633.1 or WP_072959393.1 | -
Isoleucine transaminase | 2-Oxoglutarate + L-Isoleucine ⇌ (S)-3-Methyl-2-oxopentanoate + L-Glutamate | cytosol | 2.6.1.42 | WP_072956633.1 or WP_072959393.1 | -
Leucine transaminase | 2-Oxoglutarate + L-Leucine ⇌ 4-Methyl-2-oxopentanoate + L-Glutamate | cytosol | 2.6.1.67 | WP_072959393.1 | -
Leucine transaminase (irreversible) | 4-Methyl-2-oxopentanoate + L-Glutamate → 2-Oxoglutarate + L-Leucine | cytosol | 2.6.1.67 | WP_072956633.1 | -
3-isopropylmalate dehydrogenase | 3-Carboxy-2-hydroxy-4-methylpentanoate + NAD+ → 3-Carboxy-4-methyl-2-oxopentanoate + H+ + NADH | cytosol | 1.1.1.85 | WP_072959911.1 | -
2-Oxo-4-methyl-3-carboxypentanoate decarboxylation | 3-Carboxy-4-methyl-2-oxopentanoate + H+ → 4-Methyl-2-oxopentanoate + CO2 | cytosol | 1.1.1.85 | WP_072959911.1 (can also be spontaneous) | -
3-isopropylmalate dehydratase | 3-Carboxy-2-hydroxy-4-methylpentanoate ⇌ 2-Isopropylmaleate + H2O | cytosol | 4.2.1.33 | WP_072959918.1 or (WP_072959915.1 and WP_072959918.1) | -
L-threonine deaminase | L-Threonine → 2-Oxobutanoate + Ammonium | cytosol | 4.3.1.19 | WP_072956617.1 | -
2-aceto-2-hydroxybutanoate synthase | 2-Oxobutanoate + H+ + Pyruvate → (S)-2-Aceto-2-hydroxybutanoate + CO2 | cytosol | 2.2.1.6 | (WP_027384999.1 and WP_072956626.1) or (WP_027384999.1 and WP_072958642.1) | -
Ketol-acid reductoisomerase (2-Acetolactate) | (S)-2-Aceto-2-hydroxybutanoate + H+ + NADPH ⇌ (R)-2,3-Dihydroxy-3-methylpentanoate + NADP+ | cytosol | 1.1.1.86 | WP_072956623.1 | -
Dihydroxy-acid dehydratase (2,3-dihydroxy-3-methylpentanoate) | (R)-2,3-Dihydroxy-3-methylpentanoate → (S)-3-Methyl-2-oxopentanoate + H2O | cytosol | 4.2.1.9 | WP_072956629.1 | -

Subsystem: Valine, leucine, and isoleucine metabolism